Betaine biosynthesis via choline pathway in Lachnellula hyalina

Class: Amine and polyamine biosynthesis. Proteins placed by automatic annotation (unreviewed entries).

Sub-pathway: betaine aldehyde from choline (monooxygenase route)
Step 1 of 1: choline monooxygenase (EC 1.14.15.7). Genes: LHYA1_G006226 (A0A8H8QZ87)
  choline + 2 reduced [2Fe-2S]-[ferredoxin] + O2 + 2 H(+) = betaine aldehyde hydrate + 2 oxidized [2Fe-2S]-[ferredoxin] + H2O [RHEA:17769]
